Protoporphyrin-IX biosynthesis in Sphingomonas endophytica

Class: Porphyrin-containing compound metabolism. Proteins placed by automatic annotation (unreviewed entries).

Sub-pathway: 5-aminolevulinate from glycine
Step 1 of 1: 5-aminolevulinate synthase (EC 2.3.1.37). Genes: NS334_05480 (A0A147I6H3)
  succinyl-CoA + glycine + H(+) = 5-aminolevulinate + CO2 + CoA [RHEA:12921]

Sub-pathway: coproporphyrinogen-III from 5-aminolevulinate
Step 1 of 4: porphobilinogen synthase (EC 4.2.1.24). Genes: NS334_04685 (A0A147I6Y2)
  2 5-aminolevulinate = porphobilinogen + 2 H2O + H(+) [RHEA:24064]
Step 2 of 4: hydroxymethylbilane synthase (EC 2.5.1.61). Genes: hemC (NS334_06310, A0A147I5Y5)
  4 porphobilinogen + H2O = hydroxymethylbilane + 4 NH4(+) [RHEA:13185]
Step 4 of 4: uroporphyrinogen decarboxylase (EC 4.1.1.37). Genes: hemE (NS334_03105, A0A147I816)
  uroporphyrinogen III + 4 H(+) = coproporphyrinogen III + 4 CO2 [RHEA:19865]

Sub-pathway: protoporphyrin-IX from protoporphyrinogen-IX
Step 1 of 1. Genes: NS334_03110 (A0A147I7Y3)
  protoporphyrinogen IX + 3 A = protoporphyrin IX + 3 AH2 [RHEA:62000]
